Organism: Acinetobacter genomosp. 33YU. Proteins placed by automatic annotation (unreviewed entries).

Member: dTDP-4-dehydrorhamnose 3,5-epimerase (EC 5.1.3.13). Genes: AC058_14260 (A0A1V2UUI9)
  dTDP-4-dehydro-6-deoxy-alpha-D-glucose = dTDP-4-dehydro-beta-L-rhamnose [RHEA:16969]
Member: dTDP-4-dehydrorhamnose reductase (EC 1.1.1.133). Genes: AC058_14270 (A0A1V2UU47)
  dTDP-beta-L-rhamnose + NADP(+) = dTDP-4-dehydro-beta-L-rhamnose + NADPH + H(+) [RHEA:21796]

Pathway: dTDP-L-rhamnose biosynthesis (carbohydrate biosynthesis) in Acinetobacter genomosp. 33YU.
